A KEGG organism pathway
Organism: Oleispira antarctica (Prokaryotes > Bacteria > other Gammaproteobacteria > Oleispira)
Derived from the reference map by orthology, which does not show that the pathway is active here.

## Reaction sequence 1
(1) Chorismate <=> 4-Hydroxybenzoate. 4-Hydroxybenzoate + Pyruvate <=> Chorismate (R01302, EC 4.1.3.40). Catalysed by chorismate lyase: OLEAN_C38740.
(2) 4-Hydroxybenzoate + all-trans-Polyprenyl diphosphate => 4-Hydroxy-3-polyprenylbenzoate. all-trans-Polyprenyl diphosphate + 4-Hydroxybenzoate <=> 4-Hydroxy-3-polyprenylbenzoate + Diphosphate (R05000, EC 2.5.1.39). Catalysed by 4-hydroxybenzoate polyprenyltransferase: ubiA (OLEAN_C38750).
(3) 4-Hydroxy-3-polyprenylbenzoate => 2-Polyprenylphenol. 2-Polyprenylphenol + CO2 <=> 4-Hydroxy-3-polyprenylbenzoate (R04985, EC 4.1.1.98). Catalysed by 4-hydroxy-3-polyprenylbenzoate decarboxylase: ubiD (OLEAN_C36960); flavin prenyltransferase: ubiD (OLEAN_C05170).
(4) 2-Polyprenylphenol => 2-Polyprenyl-6-hydroxyphenol. 2-Polyprenylphenol + NADPH + H+ + Oxygen <=> 2-Polyprenyl-6-hydroxyphenol + NADP+ + H2O (R08768, EC 1.14.13.240). Catalysed by 2-polyprenylphenol 6-hydroxylase: OLEAN_C01300.
(5) 2-Polyprenyl-6-hydroxyphenol => 2-Polyprenyl-6-methoxyphenol. 2-Polyprenyl-6-hydroxyphenol + S-Adenosyl-L-methionine <=> 2-Polyprenyl-6-methoxyphenol + S-Adenosyl-L-homocysteine (R08769, EC 2.1.1.222). Catalysed by 2-polyprenyl-6-hydroxyphenyl methylase / 3-demethylubiquinone-9 3-methyltransferase: ubiG (OLEAN_C13870).
(6) 2-Polyprenyl-6-methoxyphenol => 2-Methoxy-6-all-trans-polyprenyl-1,4-benzoquinol. 2-Polyprenyl-6-methoxyphenol + Oxygen <=> 2-Methoxy-6-all-trans-polyprenyl-1,4-benzoquinol + H2O (R12658, EC 1.14.13.-). Catalysed by 2-octaprenyl-6-methoxyphenol hydroxylase: ubiH (OLEAN_C01290).
(7) 2-Methoxy-6-all-trans-polyprenyl-1,4-benzoquinol => 5-Methoxy-2-methyl-3-(all-trans-polyprenyl)benzene-1,4-diol. S-Adenosyl-L-methionine + 2-Methoxy-6-all-trans-polyprenyl-1,4-benzoquinol <=> S-Adenosyl-L-homocysteine + 5-Methoxy-2-methyl-3-(all-trans-polyprenyl)benzene-1,4-diol (R09737, EC 2.1.1.201). Catalysed by demethylmenaquinone methyltransferase / 2-methoxy-6-polyprenyl-1,4-benzoquinol methylase: ubiE (OLEAN_C33050).
(8) 5-Methoxy-2-methyl-3-(all-trans-polyprenyl)benzene-1,4-diol => 3-Demethylubiquinol. 5-Methoxy-2-methyl-3-(all-trans-polyprenyl)benzene-1,4-diol + Reduced acceptor + Oxygen <=> 3-Demethylubiquinol + Acceptor + H2O (R12067, EC 1.14.99.60). Catalysed by 3-demethoxyubiquinol 3-hydroxylase: coq7 (OLEAN_C06040).
(9) 3-Demethylubiquinol => Ubiquinol. S-Adenosyl-L-methionine + 3-Demethylubiquinol <=> S-Adenosyl-L-homocysteine + Ubiquinol (R12657, EC 2.1.1.64). Catalysed by 2-polyprenyl-6-hydroxyphenyl methylase / 3-demethylubiquinone-9 3-methyltransferase: ubiG.

## Further reactions
- 1,4-Dihydroxy-2-naphthoyl-CoA => 1,4-Dihydroxy-2-naphthoate. 1,4-Dihydroxy-2-naphthoyl-CoA + H2O <=> 1,4-Dihydroxy-2-naphthoate + CoA (R07262, EC 3.1.2.28). Catalysed by 1,4-dihydroxy-2-naphthoyl-CoA hydrolase: OLEAN_C14440.
- 1,4-Dihydroxy-2-naphthoate + all-trans-Polyprenyl diphosphate => Demethylmenaquinol. all-trans-Polyprenyl diphosphate + 1,4-Dihydroxy-2-naphthoate <=> Demethylmenaquinol + Diphosphate + CO2 (R10757, EC 2.5.1.74). Catalysed by 1,4-dihydroxy-2-naphthoate polyprenyltransferase: menA (OLEAN_C28590).
- Demethylmenaquinol => Menaquinol. Demethylmenaquinol + S-Adenosyl-L-methionine <=> Menaquinol + S-Adenosyl-L-homocysteine (R09736, EC 2.1.1.163). Catalysed by demethylmenaquinone methyltransferase / 2-methoxy-6-polyprenyl-1,4-benzoquinol methylase: ubiE.
- Phylloquinone => Phylloquinol. Phylloquinone + NADH + H+ <=> Phylloquinol + NAD+ (R03816, EC 1.6.5.2). Catalysed by NAD(P)H dehydrogenase (quinone): OLEAN_C14340.
- Links 2-Polyprenyl-3-methyl-6-methoxy-1,4-benzoquinone and 2-Polyprenyl-3-methyl-5-hydroxy-6-methoxy-1,4-benzoquinone. 2-Polyprenyl-3-methyl-6-methoxy-1,4-benzoquinone + Reduced acceptor + Oxygen <=> 2-Polyprenyl-3-methyl-5-hydroxy-6-methoxy-1,4-benzoquinone + Acceptor + H2O (R08775, EC 1.14.13.-). Catalysed by 3-demethoxyubiquinol 3-hydroxylase: coq7.
- Menaquinone => Menaquinol. Menaquinone + H+ + NADH <=> Menaquinol + NAD+ (R02964, EC 1.6.5.2). Catalysed by NAD(P)H dehydrogenase (quinone): OLEAN_C14340.
- 2-Polyprenyl-6-methoxyphenol + Oxygen <=> 2-Polyprenyl-6-methoxy-1,4-benzoquinone + H2O (R08773, EC 1.14.13.-). Catalysed by 2-octaprenyl-6-methoxyphenol hydroxylase: ubiH.
- 2-Polyprenyl-6-methoxy-1,4-benzoquinone + S-Adenosyl-L-methionine <=> 2-Polyprenyl-3-methyl-6-methoxy-1,4-benzoquinone + S-Adenosyl-L-homocysteine (R08774). Catalysed by demethylmenaquinone methyltransferase / 2-methoxy-6-polyprenyl-1,4-benzoquinol methylase: ubiE.

The pathway described above: Ubiquinone and other terpenoid-quinone biosynthesis - Oleispira antarctica
KEGG pathway oai00130
Class: Metabolism > Metabolism of cofactors and vitamins

## Modules complete in this genome
- Ubiquinone biosynthesis, prokaryotes, chorismate (+ polyprenyl-PP) => ubiquinol (M00117)
- Ubiquinone biosynthesis, O2-independent, prokaryotes, chorismate (+ polyprenyl-PP) => ubiquinol (M00989)
